Organism: Fragaria vesca
Source: MapMan bin assignment (PLAZA 5.0)

Genes assigned to this bin (11):
FvH4_3g01541, FvH4_3g01530, FvH4_2g23940, FvH4_6g47900, FvH4_2g32460, FvH4_1g11170, FvH4_4g30740, FvH4_3g04980, FvH4_6g42670, FvH4_5g23560, FvH4_7g02530

MapMan bin: Solute transport > channels > calcium-permeable channel (OSCA)
Identifier: 24.3.7
Parent bin: Solute transport > channels
